Organism: Microbacterium hydrocarbonoxydans. Proteins placed by automatic annotation (unreviewed entries).

Member: trehalose-phosphatase (EC 3.1.3.12). Genes: otsB (RS84_03236, A0A0M2HNT2), SAMN04489807_2266 (A0A1H4MUU0)
  alpha,alpha-trehalose 6-phosphate + H2O = alpha,alpha-trehalose + phosphate [RHEA:23420]
Other members. Genes: treZ (RS84_02070, A0A0M2HQT7), SAMN04489807_3019 (A0A1H4Q7J3)

Pathway: trehalose biosynthesis (glycan biosynthesis) in Microbacterium hydrocarbonoxydans.
